L-leucine biosynthesis in Acetobacter orleanensis

Class: Amino-acid biosynthesis. Proteins placed by automatic annotation (unreviewed entries).

Sub-pathway: L-leucine from 3-methyl-2-oxobutanoate
Step 1 of 4: 2-isopropylmalate synthase (EC 2.3.3.13). Genes: leuA (AOR01nite_09160, A0A4Y3TLX7)
  3-methyl-2-oxobutanoate + acetyl-CoA + H2O = (2S)-2-isopropylmalate + CoA + H(+) [RHEA:21524]
Step 2 of 4: 3-isopropylmalate dehydratase (EC 4.2.1.33). Genes: leuD (AOR01nite_14510, A0A4Y3TMH1), leuC (AOR01nite_14500, A0A4Y3TML2)
  (2R,3S)-3-isopropylmalate = (2S)-2-isopropylmalate [RHEA:32287]
Step 3 of 4: 3-isopropylmalate dehydrogenase (EC 1.1.1.85). Genes: leuB (AOR01nite_14520, A0A4Y3TQ94)
  (2R,3S)-3-isopropylmalate + NAD(+) = 4-methyl-2-oxopentanoate + CO2 + NADH [RHEA:32271]
Step 4 of 4: branched-chain-amino-acid transaminase (EC 2.6.1.42). Genes: ilvE1 (AOR01nite_12580, A0A4Y3TIG9)
  L-valine + 2-oxoglutarate = 3-methyl-2-oxobutanoate + L-glutamate [RHEA:24813]
  L-isoleucine + 2-oxoglutarate = (S)-3-methyl-2-oxopentanoate + L-glutamate [RHEA:24801]
  L-leucine + 2-oxoglutarate = 4-methyl-2-oxopentanoate + L-glutamate [RHEA:18321]
